Auxin signalling

Organism: Capsella rubella
Source: Plant Reactome R-CRU-5608118; GO: auxin-activated signaling pathway (GO:0009734)

Inferred computationally, by protein orthology, from the curated rice pathway; names of forms and residue numbers follow that pathway's proteins.

Parent pathway: Hormone signaling, transport, and metabolism; Regulation of seed size

Steps (the source gives no order; links and order are inferred where one step's product is used by another):

1. IAA efflux into nucleus
Reaction: PIN/IAA [cytosol] → IAA [nucleoplasm]
Where:
  PIN/IAA = complex of Homologues of PIN 1 (LOC_OS02G50960), IAA
  Homologues of PIN 1 (LOC_OS02G50960) = any of Carubv10019970m, Carubv10019932m, Carubv10026053m, Carubv10016856m, Carubv10008599m
  IAA = indole-3-acetic acid
Leads to: step 2

2. TIRI-IAA-AUX/IAA interaction (Auxin binds TIR1 and Aux/IAA)
Reaction: IAA + AUX/IAA protein + Homologues of TIR1 → TIR1-IAA-AUX/IAA complex
Compartment: nucleoplasm
Where:
  AUX/IAA protein = any of Carubv10005309m, Homologues of IAA/AUX (LOC_Os06g07040), Homologues of OsIAA10 - Auxin-responsive Aux/IAA gene family member (LOC_OS02G57250), Homologues of OsIAA11, Homologues of OsIAA17 - Auxin-responsive Aux/IAA gene family member (LOC_OS05G14180), Homologues of OsIAA18 - Auxin-responsive Aux/IAA gene family member (LOC_OS05G44810), Homologues of OsIAA4 - Auxin-responsive Aux/IAA gene family member (LOC_OS01G18360), Homologues of OsIAA9 - Auxin-responsive Aux/IAA gene family member (LOC_OS02G56120)
  Homologues of IAA/AUX (LOC_Os06g07040) = any of Carubv10005743m, Carubv10005589m
  Homologues of OsIAA10 - Auxin-responsive Aux/IAA gene family member (LOC_OS02G57250) = any of Carubv10005601m, Carubv10023938m, Carubv10009764m
  Homologues of OsIAA11 = any of Carubv10014321m, Carubv10014507m, Carubv10010236m, Carubv10005662m
  Homologues of OsIAA17 - Auxin-responsive Aux/IAA gene family member (LOC_OS05G14180) = any of Carubv10026736m, Carubv10023602m, Carubv10023638m, Carubv10023604m
  Homologues of OsIAA18 - Auxin-responsive Aux/IAA gene family member (LOC_OS05G44810) = any of Carubv10009995m, Carubv10014400m, Carubv10014718m
  Homologues of OsIAA4 - Auxin-responsive Aux/IAA gene family member (LOC_OS01G18360) = any of Carubv10018117m, Carubv10024162m, Carubv10016092m
  Homologues of OsIAA9 - Auxin-responsive Aux/IAA gene family member (LOC_OS02G56120) = any of Carubv10005743m, Carubv10005589m
  Homologues of TIR1 = any of Carubv10006645m, Carubv10016894m, Carubv10012250m, Carubv10026074m, Carubv10016928m, Carubv10000550m, Carubv10017272m
  TIR1-IAA-AUX/IAA complex = complex of AUX/IAA protein, Homologues of TIR1, IAA
Leads to: step 3

3. Ubiquitination and degradation of AUX/IAA
Inputs: TIR1-IAA-AUX/IAA complex
Compartment: nucleoplasm

4. ARF inactivation by AUX/IAA
Reaction: ARF + AUX/IAA protein → AUX/IAA-ARF complex
Compartment: nucleoplasm
Where:
  ARF = any of Carubv10025860m, Carubv10004220m, Carubv10022755m, Carubv10008239m, Homologues of ARF (LOC_Os06g09660), Carubv10025185m, Carubv10008258m, Carubv10022415m
  Homologues of ARF (LOC_Os06g09660) = any of Carubv10000065m, Carubv10008159m, Carubv10008165m
  AUX/IAA-ARF complex = complex of ARF, AUX/IAA protein

5. ROP activation
Reaction: ROP-GDP (LOC_Os02g02840-GDP) → ROP-GTP (LOC_Os02g02840-GTP)
Compartment: cytosol
Activators (+): Carubv10007699m
Where:
  ROP-GDP (LOC_Os02g02840-GDP) = complex of Homologues of ROP 6 like (LOC_Os02g02840), GDP
  Homologues of ROP 6 like (LOC_Os02g02840) = any of Carubv10005775m, Carubv10014691m, Carubv10019628m, Carubv10024017m, Carubv10005781m
  ROP-GTP (LOC_Os02g02840-GTP) = complex of Homologues of ROP 6 like (LOC_Os02g02840), GTP

6. Clathrin-mediated endocytosis of PIN protein
Reaction: Homologues of PIN 1 (LOC_OS02G50960) [plasma membrane] → Homologues of PIN 1 (LOC_OS02G50960) [endosome]

Members (48): Carubv10000065m, Carubv10000550m, Carubv10004220m, Carubv10005309m, Carubv10005589m, Carubv10005601m, Carubv10005662m, Carubv10005743m, Carubv10005775m, Carubv10005781m, Carubv10006645m, Carubv10007699m, Carubv10008159m, Carubv10008165m, Carubv10008239m, Carubv10008258m, Carubv10008599m, Carubv10009764m, Carubv10009995m, Carubv10010236m, Carubv10012250m, Carubv10014321m, Carubv10014400m, Carubv10014507m, Carubv10014691m, Carubv10014718m, Carubv10016092m, Carubv10016856m, Carubv10016894m, Carubv10016928m, Carubv10017272m, Carubv10018117m, Carubv10019628m, Carubv10019932m, Carubv10019970m, Carubv10022415m, Carubv10022755m, Carubv10023602m, Carubv10023604m, Carubv10023638m, Carubv10023938m, Carubv10024017m, Carubv10024162m, Carubv10025185m, Carubv10025860m, Carubv10026053m, Carubv10026074m, Carubv10026736m